Organism: Brachypodium distachyon
Source: MapMan bin assignment (PLAZA 5.0)

Genes assigned to this bin (2):
- LOC100823460 (E3 SUMO-protein ligase MMS21)
- LOC100833784 (E3 SUMO-protein ligase MMS21)

MapMan bin: Protein homeostasis > ubiquitin-proteasome system > ubiquitin-fold protein conjugation > SUMO conjugation (sumoylation) > SUMO E3 ligase activities > E3 ligase (HPY2/NSE2)
Identifier: 19.2.2.2.4.2
Parent bin: Protein homeostasis > ubiquitin-proteasome system > ubiquitin-fold protein conjugation > SUMO conjugation (sumoylation) > SUMO E3 ligase activities
